One subsystem of AGORA2 Muribaculum intestinale YL27, a genome-scale metabolic model of Muribaculum intestinale YL27, version 2.01: 12 reactions and 11 genes.
Reactions are grouped by the subsystem they have in other AGORA2 strains.

- N6-(1,2-Dicarboxyethyl)-AMP <-> AMP + Fumarate in the cytoplasm. adenylsuccinate lyase (EC 4.3.2.2), encoded by ADH68_RS01555.
- (S)-2-[5-Amino-1-(5-phospho-D-ribosyl)imidazole-4-carboxamido]succinate <-> 5-Amino-1-(5-Phospho-D-ribosyl)imidazole-4-carboxamide + Fumarate in the cytoplasm. adenylosuccinate lyase (EC 4.3.2.2), encoded by ADH68_RS01555.
- 10-Formyltetrahydrofolate + 5-Amino-1-(5-Phospho-D-ribosyl)imidazole-4-carboxamide <-> 5-Formamido-1-(5-phospho-D-ribosyl)imidazole-4-carboxamide + 5,6,7,8-Tetrahydrofolate in the cytoplasm. Phosphoribosylaminoimidazolecarboxamide Formyltransferase (EC 2.1.2.3), encoded by ADH68_RS13425 and ADH68_RS13425.
- H2O + IMP <-> 5-Formamido-1-(5-phospho-D-ribosyl)imidazole-4-carboxamide in the cytoplasm. IMP Cyclohydrolase (EC 2.1.2.3, 3.5.4.10), encoded by ADH68_RS13425 and ADH68_RS13425.
- L-glutamine + H2O + 5-Phospho-alpha-D-ribose 1-diphosphate -> L-glutamate + Diphosphate + 5-Phospho-beta-D-ribosylamine in the cytoplasm. Glutamine Phosphoribosyldiphosphate Amidotransferase (EC 2.4.2.14), encoded by ADH68_RS10135 or ADH68_RS12980.
- ATP + Glycine + 5-Phospho-beta-D-ribosylamine -> ADP + N1-(5-Phospho-D-ribosyl)glycinamide + H+ + phosphate in the cytoplasm. phosphoribosylglycinamide synthetase (EC 6.3.4.13), encoded by ADH68_RS06650.
- 10-Formyltetrahydrofolate + N1-(5-Phospho-D-ribosyl)glycinamide -> N2-Formyl-N1-(5-phospho-D-ribosyl)glycinamide + H+ + 5,6,7,8-Tetrahydrofolate in the cytoplasm. phosphoribosylglycinamide formyltransferase, irreversible (EC 2.1.2.2), encoded by ADH68_RS05330.
- ATP + N2-Formyl-N1-(5-phospho-D-ribosyl)glycinamide + L-glutamine + H2O -> ADP + 2-(Formamido)-N1-(5-phospho-D-ribosyl)acetamidine + L-glutamate + H+ + phosphate in the cytoplasm. Phosphoribosylformylglycinamidine Synthase (EC 6.3.5.3), encoded by ADH68_RS12985 and unknown gene and ADH68_RS12985.
- ATP + 2-(Formamido)-N1-(5-phospho-D-ribosyl)acetamidine -> ADP + 5-amino-1-(5-phospho-D-ribosyl)imidazole + 2 H+ + phosphate in the cytoplasm. phosphoribosylaminoimidazole synthase (EC 6.3.3.1), encoded by ADH68_RS08360.
- 5-amino-1-(5-phospho-D-ribosyl)imidazole + ATP + Bicarbonate -> 5-amino-1-(5-phospho-D-ribosyl)imidazole-4-carboxylate + ADP + H+ + phosphate in the cytoplasm. Phosphoribosylaminoimidazole carboxylase (EC 4.1.1.21), encoded by ADH68_RS09330 and unknown gene.
- 5-amino-1-(5-phospho-D-ribosyl)imidazole-4-carboxylate + L-aspartate + ATP -> (S)-2-[5-Amino-1-(5-phospho-D-ribosyl)imidazole-4-carboxamido]succinate + ADP + H+ + phosphate in the cytoplasm. phosphoribosylaminoimidazolesuccinocarboxamide synthase (EC 6.3.2.6), encoded by ADH68_RS01545.
- ATP + Formate + N1-(5-Phospho-D-ribosyl)glycinamide -> ADP + N2-Formyl-N1-(5-phospho-D-ribosyl)glycinamide + H+ + phosphate in the cytoplasm. GAR transformylase-T (EC 2.1.2.-), encoded by ADH68_RS02555.

Subsystem: Purine synthesis